Amino acid metabolism > degradation > branched-chain amino acid > acyl-CoA dehydrogenase oxidation > electron transfer flavoprotein-ubiquinone oxidoreductase (ETF-QO)
Magnolia biondii, MapMan bin assignment (PLAZA 5.0)

Identifier: 4.2.7.8.2
Parent bin: Amino acid metabolism > degradation > branched-chain amino acid > acyl-CoA dehydrogenase oxidation

Genes assigned to this bin (1):
- MBI07_g02893_MAGBIO
